# Protein biosynthesis > translation elongation > eEF1 aminoacyl-tRNA binding factor activity > eEF1B eEF1A-GDP-recycling complex

Organism: Actinidia chinensis
Source: MapMan bin assignment (PLAZA 5.0)

Protein biosynthesis > translation elongation > eEF1 aminoacyl-tRNA binding factor activity > eEF1B eEF1A-GDP-recycling complex > component eEF1B-beta/-delta (4):
Actinidia12282, Actinidia08863, Actinidia36799, Actinidia22481

Protein biosynthesis > translation elongation > eEF1 aminoacyl-tRNA binding factor activity > eEF1B eEF1A-GDP-recycling complex > component eEF1B-gamma (7):
Actinidia00170, Actinidia01614, Actinidia15963, Actinidia26180, Actinidia26181, Actinidia26514, Actinidia38988

Identifier: 17.5.1.2
Parent bin: Protein biosynthesis > translation elongation > eEF1 aminoacyl-tRNA binding factor activity
Child terms with annotated genes: Protein biosynthesis > translation elongation > eEF1 aminoacyl-tRNA binding factor activity > eEF1B eEF1A-GDP-recycling complex > component eEF1B-beta/-delta (4); Protein biosynthesis > translation elongation > eEF1 aminoacyl-tRNA binding factor activity > eEF1B eEF1A-GDP-recycling complex > component eEF1B-gamma (7)
